One subsystem of EMBL GEMs Pseudomonas rhizosphaerae DSM 16299, a genome-scale metabolic model of Pseudomonas rhizosphaerae DSM 16299: 29 reactions and 20 genes.
The model file names no subsystems; reactions are grouped by the subsystem or pathway that their identifiers have in BiGG, VMH, KEGG or MetaCyc, so a group may be only a fragment of its pathway.

1. Murein D,D-endopeptidase (murein3px4p) (periplasm)
   H2O + Two disacharide linked murein units, tripeptide crosslinked tetrapeptide (A2pm->D-ala) (middle of chain) => Two linked disacharide tetrapeptide and tripeptide murein units (uncrosslinked, middle of chain)  (periplasm)
   Genes: WP_043185797.1 or WP_043186219.1

2. Murein lytic transglycosylase (murein4p3p) (periplasm)
   Two linked disacharide tetrapeptide and tripeptide murein units (uncrosslinked, middle of chain) => N-Acetyl-D-glucosamine(anhydrous)N-Acetylmuramyl-tripeptide + N-Acetyl-D-glucosamine(anhydrous)N-Acetylmuramyl-tetrapeptide  (periplasm)
   Genes: WP_043185934.1 or WP_043188251.1 or WP_043192655.1 or WP_043193009.1 or WP_052393369.1

3. GlcNAc-anhMurNAc tripeptide transport in via proton symport (periplasm)
   N-Acetyl-D-glucosamine(anhydrous)N-Acetylmuramyl-tripeptide [periplasm] + H+ [periplasm] => N-Acetyl-D-glucosamine(anhydrous)N-Acetylmuramyl-tripeptide [cytosol] + H+ [cytosol]
   Genes: WP_043186877.1

4. N-Acetyl-D-glucosamine(anhydrous)N-Acetylmuramyl-tripeptide amidase
   N-Acetyl-D-glucosamine(anhydrous)N-Acetylmuramyl-tripeptide + H2O => L-alanine-D-glutamate-meso-2,6-diaminoheptanedioate + N-Acetyl-D-glucosamine(anhydrous)N-Acetylmuramic acid  (cytosol)
   Genes: WP_043192868.1

5. UDP-N-acetylmuramate:L-alanyl-gamma-D-glutamyl-meso-diaminopimelate ligase
   L-alanine-D-glutamate-meso-2,6-diaminoheptanedioate + ATP + UDP-N-acetylmuramate => ADP + H+ + Phosphate + UDP-N-acetylmuramoyl-L-alanyl-D-gamma-glutamyl-meso-2,6-diaminopimelate  (cytosol)
   Genes: WP_043192626.1

6. N-Acetyl-D-glucosamine(anhydrous)N-Acetylmuramyl beta -1,4-N-acetylglucosaminidase
   N-Acetyl-D-glucosamine(anhydrous)N-Acetylmuramic acid + H2O => N-Acetyl-D-glucosamine + 1,6-anhydrous-N-Acetylmuramate  (cytosol)
   Genes: WP_043188281.1

7. N-acetylglucosamine kinase, EC 2.7.1.59
   N-Acetyl-D-glucosamine + ATP => N-Acetyl-D-glucosamine 6-phosphate + ADP + H+  (cytosol)

8. 1,6-anhydrous-N-Acetylmuramate kinase
   1,6-anhydrous-N-Acetylmuramate + ATP + H2O => N-acetylmuramate 6-phosphate + ADP + H+  (cytosol)
   Genes: WP_043192503.1

9. N-Acetyl-D-glucosamine(anhydrous)N-Acetylmuramyl-tripeptide beta -1,4-N-acetylglucosaminidase
   N-Acetyl-D-glucosamine(anhydrous)N-Acetylmuramyl-tripeptide + H2O => N-Acetyl-D-glucosamine + 1,6-anhydrous-N-Acetylmuramyl-tripeptide  (cytosol)
   Genes: WP_043188281.1

10. Anhydrous-N-Acetylmuramyl-tripeptide amidase
   1,6-anhydrous-N-Acetylmuramyl-tripeptide + H2O => L-alanine-D-glutamate-meso-2,6-diaminoheptanedioate + 1,6-anhydrous-N-Acetylmuramate  (cytosol)
   Genes: WP_043192868.1

11. N-Acetyl-D-glucosamine(anhydrous)N-Acetylmuramyl-tetrapeptide amidase (periplasm)
   N-Acetyl-D-glucosamine(anhydrous)N-Acetylmuramyl-tetrapeptide + H2O => L-alanine-D-glutamate-meso-2,6-diaminoheptanedioate-D-alanine + N-Acetyl-D-glucosamine(anhydrous)N-Acetylmuramic acid  (periplasm)
   Genes: WP_043191153.1

12. Tetrapeptide (LalaDgluMdapDala) transport via ABC system (periplasm)
   ATP [cytosol] + H2O [cytosol] + L-alanine-D-glutamate-meso-2,6-diaminoheptanedioate-D-alanine [periplasm] => L-alanine-D-glutamate-meso-2,6-diaminoheptanedioate-D-alanine [cytosol] + ADP [cytosol] + H+ [cytosol] + Phosphate [cytosol]

13. Tetrapeptide L,D-carboxypeptidase
   L-alanine-D-glutamate-meso-2,6-diaminoheptanedioate-D-alanine + H2O => L-alanine-D-glutamate-meso-2,6-diaminoheptanedioate + D-Alanine  (cytosol)
   Genes: WP_043192667.1

14. UDP-N-acetylmuramate:L-alanyl-gamma-D-glutamyl-meso-diaminopimelate-D-alanine ligase
   L-alanine-D-glutamate-meso-2,6-diaminoheptanedioate-D-alanine + ATP + UDP-N-acetylmuramate => ADP + H+ + Phosphate + UDP-N-acetylmuramoyl-L-alanyl-D-gamma-glutamyl-meso-2,6-diaminopimelate-D-alanine  (cytosol)
   Genes: WP_043192626.1

15. UDP-N-acetylmuramoyl-L-alanyl-D-gamma-glutamyl-meso-2,6-diaminopimelate-D-alanine L,D-carboxypeptidase
   H2O + UDP-N-acetylmuramoyl-L-alanyl-D-gamma-glutamyl-meso-2,6-diaminopimelate-D-alanine => D-Alanine + UDP-N-acetylmuramoyl-L-alanyl-D-gamma-glutamyl-meso-2,6-diaminopimelate  (cytosol)
   Genes: WP_043192667.1

16. GlcNAc-anhMurNAc transport in via proton symport (periplasm)
   N-Acetyl-D-glucosamine(anhydrous)N-Acetylmuramic acid [periplasm] + H+ [periplasm] => N-Acetyl-D-glucosamine(anhydrous)N-Acetylmuramic acid [cytosol] + H+ [cytosol]
   Genes: WP_043186877.1

17. GlcNAc-anhMurNAc tetrapeptide transport in via proton symport (periplasm)
   N-Acetyl-D-glucosamine(anhydrous)N-Acetylmuramyl-tetrapeptide [periplasm] + H+ [periplasm] => N-Acetyl-D-glucosamine(anhydrous)N-Acetylmuramyl-tetrapeptide [cytosol] + H+ [cytosol]
   Genes: WP_043186877.1

18. N-Acetyl-D-glucosamine(anhydrous)N-Acetylmuramyl-tetrapeptide amidase
   N-Acetyl-D-glucosamine(anhydrous)N-Acetylmuramyl-tetrapeptide + H2O => L-alanine-D-glutamate-meso-2,6-diaminoheptanedioate-D-alanine + N-Acetyl-D-glucosamine(anhydrous)N-Acetylmuramic acid  (cytosol)
   Genes: WP_043192868.1

19. N-Acetyl-D-glucosamine(anhydrous)N-Acetylmuramyl-tetrapeptide L,D-carboxypeptidase
   N-Acetyl-D-glucosamine(anhydrous)N-Acetylmuramyl-tetrapeptide + H2O => D-Alanine + N-Acetyl-D-glucosamine(anhydrous)N-Acetylmuramyl-tripeptide  (cytosol)
   Genes: WP_043192667.1

20. N-Acetyl-D-glucosamine(anhydrous)N-Acetylmuramyl-tetrapeptide beta -1,4-N-acetylglucosaminidase
   N-Acetyl-D-glucosamine(anhydrous)N-Acetylmuramyl-tetrapeptide + H2O => N-Acetyl-D-glucosamine + 1,6-anhydrous-N-Acetylmuramyl-tetrapeptide  (cytosol)
   Genes: WP_043188281.1

21. Anhydrous-N-Acetylmuramyl-tetrapeptide amidase
   1,6-anhydrous-N-Acetylmuramyl-tetrapeptide + H2O => L-alanine-D-glutamate-meso-2,6-diaminoheptanedioate-D-alanine + 1,6-anhydrous-N-Acetylmuramate  (cytosol)
   Genes: WP_043192868.1

22. Anhydrous-N-Acetylmuramyl-tetrapeptide L,D-carboxypeptidase
   1,6-anhydrous-N-Acetylmuramyl-tetrapeptide + H2O => D-Alanine + 1,6-anhydrous-N-Acetylmuramyl-tripeptide  (cytosol)
   Genes: WP_043192667.1

23. Murein D,D-endopeptidase (murein5px4p) (periplasm)
   H2O + Two disacharide linked murein units, pentapeptide crosslinked tetrapeptide (A2pm->D-ala) (middle of chain) => Two linked disacharide pentapeptide and tetrapeptide murein units (uncrosslinked, middle of chain)  (periplasm)
   Genes: WP_043185797.1 or WP_043186219.1

24. Murein D,D-endopeptidase (murein4px4px4p) (periplasm)
   H2O + Three disacharide linked murein units (tetrapeptide crosslinked tetrapeptide (A2pm->D-ala) & tetrapeptide corsslinked tetrapeptide (A2pm->D-ala)) (middle of chain) => Three disacharide linked murein units (tetrapeptide crosslinked tetrapeptide (A2pm->D-ala), one uncrosslinked tetrapaptide) (middle of chain)  (periplasm)
   Genes: WP_043185797.1 or WP_043186219.1

25. Murein lytic transglycosylase (murein4px4p4p) (periplasm)
   Three disacharide linked murein units (tetrapeptide crosslinked tetrapeptide (A2pm->D-ala), one uncrosslinked tetrapaptide) (middle of chain) => N-Acetyl-D-glucosamine(anhydrous)N-Acetylmuramyl-tetrapeptide + Two disacharide linked murein units, tetrapeptide corsslinked tetrapeptide (A2pm->D-ala) (middle of chain)  (periplasm)
   Genes: WP_043185934.1 or WP_043188251.1 or WP_043192655.1 or WP_043193009.1 or WP_052393369.1

26. Murein D,D-endopeptidase (murein4px4p) (periplasm)
   H2O + Two disacharide linked murein units, tetrapeptide corsslinked tetrapeptide (A2pm->D-ala) (middle of chain) => Two linked disacharide tetrapeptide murein units (uncrosslinked, middle of chain)  (periplasm)
   Genes: WP_043185797.1 or WP_043186219.1

27. Murein lytic transglycosylase (murein4p4p) (periplasm)
   Two linked disacharide tetrapeptide murein units (uncrosslinked, middle of chain) => 2 N-Acetyl-D-glucosamine(anhydrous)N-Acetylmuramyl-tetrapeptide  (periplasm)
   Genes: WP_043185934.1 or WP_043188251.1 or WP_043192655.1 or WP_043193009.1 or WP_052393369.1

28. Murein L,D-endopeptidase (murein5px3p) (periplasm)
   H2O + Two disacharide linked murein units, pentapeptide corsslinked tripeptide (A2pm->A2pm) (middle of chain) => Two linked disacharide pentapeptide and tripeptide murein units (uncrosslinked, middle of chain)  (periplasm)
   Genes: WP_043185202.1 or WP_043191470.1 or WP_043191547.1 or WP_043191549.1 or WP_043192505.1 or WP_043192949.1

29. Murein lytic transglycosylase (murein3p3p) (periplasm)
   Two linked disacharide tripeptide murein units (uncrosslinked, middle of chain) => 2 N-Acetyl-D-glucosamine(anhydrous)N-Acetylmuramyl-tripeptide  (periplasm)
   Genes: WP_043185934.1 or WP_043188251.1 or WP_043192655.1 or WP_043193009.1 or WP_052393369.1

Genes: WP_043192667.1, WP_043192868.1, WP_043188281.1, WP_043186877.1, WP_043191153.1, WP_043192503.1, WP_043185797.1, WP_043186219.1, WP_043185202.1, WP_043191470.1, WP_043191547.1, WP_043191549.1, WP_043192505.1, WP_043192949.1, WP_043185934.1, WP_043188251.1, WP_043192655.1, WP_043193009.1, WP_052393369.1, WP_043192626.1

Subsystem: Murein Recycling